# Protein homeostasis > ubiquitin-proteasome system > N-degron pathways > Pro/N-degron pathway > GID ubiquitination complex > ubiquitin-conjugating component GID3

Organism: Sorghum bicolor
Source: MapMan bin assignment (PLAZA 5.0)

Genes assigned to this bin (2):
- LOC8059292 (ubiquitin-conjugating enzyme E2 4)
- LOC8085479 (ubiquitin-conjugating enzyme E2 4)

Identifier: 19.2.1.3.1.3
Parent bin: Protein homeostasis > ubiquitin-proteasome system > N-degron pathways > Pro/N-degron pathway > GID ubiquitination complex
